A KEGG organism pathway
Organism: Sphingomonas suaedae (Prokaryotes > Bacteria > Alphaproteobacteria > Sphingomonas)
Projected from a reference pathway through KEGG orthologs, so not all of it need apply to this organism.

Interactions and regulation (reference wiring, genes placed by orthology):
* Key: -> activation, -| inhibition, => induced expression, =| repressed expression, --- binding, -+- dissociation, ..> indirect effect, -/- lost interaction, ... state change.
* Orthophosphate is linked to the complex of FPZ54_00680 [pstB] + pstA + pstC + FPZ54_00695 [pstS]/FPZ54_01865 [pstS] (relation type not given)
* Lipoprotein is linked to the complex of FPZ54_04115 [lolD] + FPZ54_04110 [lolC_E_F] (relation type not given)
* Lipopolysaccharide is linked to the complex of lptB + lptG + FPZ54_07345 [lptF] (relation type not given)
* Heme is linked to the complex of ccmA + FPZ54_15280 [ccmB] + FPZ54_04895 [ccmC] (relation type not given)
* Maltose/Maltodextrin is linked to FPZ54_02640 [msmX] (relation type not given)
* Betaine/Choline/L-Proline is linked to the complex of FPZ54_15305 [opuA] + FPZ54_15300 [opuC] (relation type not given)
* Galactose oligosaccharide/Cyclomaltodextrin/Maltodextrin is linked to FPZ54_02640 [msmX] (relation type not given)
* Melibiose/Raffinose/Isomaltotriose is linked to FPZ54_02640 [msmX] (relation type not given)
* Mannitol/D-Sorbitol is linked to FPZ54_02640 [msmX] (relation type not given)
* Sucrose/Maltose/alpha,alpha-Trehalose is linked to FPZ54_02640 [msmX] (relation type not given)
* Oligopeptide is linked to FPZ54_02185 [oppA] (relation type not given)
* Cellobiose is linked to FPZ54_02640 [msmX] (relation type not given)
* alpha-1,5-L-Arabinobiose/alpha-1,5-L-Arabinotriose/alpha-1,5-L-Arabinotetraose is linked to FPZ54_02640 [msmX] (relation type not given)
* Chitobiose is linked to FPZ54_02640 [msmX] (relation type not given)
* Phospholipid is linked to the complex of FPZ54_12745 [mlaF] + FPZ54_12740 [mlaE] + FPZ54_12750 [mlaD] (relation type not given)
* D-Glucose/D-Mannose is linked to FPZ54_02640 [msmX] (relation type not given)

Genes:
* FPZ54_15300: ABC transporter permease subunit [K05845]
* FPZ54_15305: ABC transporter ATP-binding protein [K05847; EC 7.6.2.9]
* FPZ54_02640: ATP-binding cassette domain-containing protein [K10112; EC 7.5.2.-]
* FPZ54_12750: MCE family protein [K02067]
* FPZ54_12740: ABC transporter permease [K02066]
* FPZ54_12745: ABC transporter ATP-binding protein [K02065]
* FPZ54_00695: phosphate ABC transporter substrate-binding protein [K02040]
* FPZ54_01865: phosphate ABC transporter substrate-binding protein [K02040]
* pstC (FPZ54_00690): phosphate ABC transporter permease subunit PstC [K02037]
* pstA (FPZ54_00685): phosphate ABC transporter permease PstA [K02038]
* FPZ54_00680: phosphate ABC transporter ATP-binding protein [K02036; EC 7.3.2.1]
* FPZ54_02185: ABC transporter substrate-binding protein [K15580]
* FPZ54_01870: ABC transporter [K20461]
* FPZ54_01875: ATP-binding cassette domain-containing protein [K20459]
* FPZ54_04110: lipoprotein-releasing ABC transporter permease subunit [K09808]
* FPZ54_04115: ABC transporter ATP-binding protein [K09810; EC 7.6.2.-]
* FPZ54_04895: heme ABC transporter permease [K02195]
* FPZ54_15280: heme ABC transporter permease CcmB [K02194]
* ccmA (FPZ54_15285): heme ABC exporter ATP-binding protein CcmA [K02193; EC 7.6.2.5]
* FPZ54_07345: LptF/LptG family permease [K07091]
* lptG (FPZ54_07350): LPS export ABC transporter permease LptG [K11720]
* lptB (FPZ54_17670): LPS export ABC transporter ATP-binding protein [K06861; EC 7.5.2.5]
* FPZ54_15565: FtsX-like permease family protein [K09811]
* ftsE (FPZ54_15570): cell division ATP-binding protein FtsE [K09812]
* FPZ54_02825: type I secretion system permease/ATPase [K11004]
* FPZ54_00785: ATP-binding cassette domain-containing protein [K13409]
* FPZ54_16175: ABC transporter ATP-binding protein/permease [K24821]
* FPZ54_16375: ATP-binding cassette domain-containing protein [K16012]
* cydD (FPZ54_16370): thiol reductant ABC exporter subunit CydD [K16013]

Name of this pathway: ABC transporters - Sphingomonas suaedae
KEGG pathway ssua02010
Class: Environmental Information Processing > Membrane transport

The ATP-binding cassette (ABC) transporters form one of the largest known protein families, and are widespread in bacteria, archaea, and eukaryotes. They couple ATP hydrolysis to active transport of a wide variety of substrates such as ions, sugars, lipids, sterols, peptides, proteins, and drugs. The structure of a prokaryotic ABC transporter usually consists of three components; typically two integral membrane proteins each having six transmembrane segments, two peripheral proteins that bind and hydrolyze ATP, and a periplasmic (or lipoprotein) substrate-binding protein. Many of the genes for the three components form operons as in fact observed in many bacterial and archaeal genomes. On the other hand, in a typical eukaryotic ABC transporter, the membrane spanning protein and the ATP-binding protein are fused, forming a multi-domain protein with the membrane-spanning domain (MSD) and the nucleotide-binding domain (NBD).
